Path2Models BMID000000141467: Retinol metabolism
Organism: Takifugu rubripes
23 reactions and 29 genes.
The model assigns no subsystems; reactions are grouped by the KEGG pathway of their KEGG reaction, so a group may be only a fragment of its pathway. Arrows are two-way because the pipeline did not curate directions.

1. beta-Carotene:oxygen 15,15'-oxidoreductase (bond-cleaving) (MNXR941_i), EC 1.13.11.63, 1.14.99.36
   2 retinal <=> dioxygen + all-trans-beta-carotene  (intracellular)
   Genes: bco1l or LOC101078539
   KEGG R00032

2. Retinal:oxygen oxidoreductase (MNXR7226_i), EC 1.2.3.1, 1.2.3.11
   H2O + dioxygen + retinal <=> H(+) + hydrogen peroxide + retinoate  (intracellular)
   Genes: aox6 or aldh1a2
   KEGG R02125

3. retinal:NAD+ oxidoreductase (MNXR4570_i), EC 1.2.1.36
   H2O + retinal + NAD(+) <=> 2 H(+) + NADH(2-) + retinoate  (intracellular)
   Genes: aldh1a2 or aox6
   KEGG R02123

4. retinol:NAD+ oxidoreductase (MNXR4592_i), EC 1.1.1.1, 1.1.1.105
   H(+) + NADH(2-) + retinal <=> all-trans-retinol + NAD(+)  (intracellular)
   Genes: LOC101064925 or rdh8a or LOC101066980 or rdh12 or LOC101073785 or LOC101079988 or dhrs3b or LOC101070166 or LOC101062133 or trak2
   KEGG R02124

5. 11-cis-retinol:NAD+ oxidoreductase (MNXR9969_i), EC 1.1.1.1, 1.1.1.105, 1.1.1.315
   H(+) + NADH(2-) + 11-cis-retinal <=> NAD(+) + 11-cis-retinol  (intracellular)
   Genes: rdh5
   KEGG R03048

6. 11-cis-retinol: NADP+ oxidoreductase (MNXR11499_i), EC 1.1.1.-, 1.1.1.300
   H(+) + 11-cis-retinal + NADPH <=> NADP(+) + 11-cis-retinol  (intracellular)
   Genes: rdh5
   KEGG R08380

7. all-trans-retinyl ester acylhydrolase, 11-cis-retinol forming (MNXR14240_i), EC 3.1.1.64
   retinyl ester + H2O <=> fatty acid anion + 11-cis-retinol  (intracellular)
   Genes: rpe65a
   KEGG R08388

8. Palmitoyl-CoA:retinol O-acyltransferase (MNXR12654_i), EC 2.3.1.76
   11-cis-retinol + palmitoyl-CoA <=> CoA + 11-cis-retinyl palmitate  (intracellular)
   Genes: dgat1a
   KEGG R08381

9. phosphatidylcholine:retinol O-acyltransferase (MNXR60761_i), EC 2.3.1.135
   11-cis-retinyl palmitate + 2-acylglycerophosphocholine <=> Palmitoylphosphatidylcholine + 11-cis-retinol  (intracellular)
   Genes: lrata
   KEGG R08389

10. R08383 (MNXR4595_i), EC 1.1.1.-, 1.1.1.105, 1.1.1.300, 1.1.1.315
   H(+) + 9-cis-retinal + NADPH <=> 9-cis-retinol + NADP(+)  (intracellular)
   Genes: rdh5 or rdh12 or LOC101070166
   KEGG R08383

11. R08392 (MNXR60764_i), EC 1.14.14.1
   H2O + NADP(+) + all-trans-4-Hydroxyretinoic acid <=> H(+) + dioxygen + retinoate + NADPH  (intracellular)
   Genes: cyp26a1 or cyp26c1 or cyp26b1 or LOC101069124 or cyp1a
   KEGG R08392

12. R08390 (MNXR60762_i), EC 1.14.14.1
   H2O + NADP(+) + all-trans-18-Hydroxyretinoic acid <=> H(+) + dioxygen + retinoate + NADPH  (intracellular)
   Genes: cyp26a1 or cyp26c1 or cyp26b1 or LOC101069124 or cyp1a
   KEGG R08390

13. R08391 (MNXR60763_i), EC 1.14.14.1
   H2O + NADP(+) + all-trans-5,6-Epoxyretinoic acid <=> H(+) + dioxygen + retinoate + NADPH  (intracellular)
   Genes: LOC101069124
   KEGG R08391

14. retinal:oxygen oxidoreductase (MNXR46053_i), EC 1.2.3.11
   H2O + 9-cis-retinal + dioxygen <=> H(+) + hydrogen peroxide + 9-cis-Retinoic acid  (intracellular)
   Genes: aox6
   KEGG R08384

15. retinal:NAD+ oxidoreductase (MNXR58224_i), EC 1.2.1.36
   H2O + 9-cis-retinal + NAD(+) <=> H(+) + H(+) + NADH(2-) + 9-cis-Retinoic acid  (intracellular)
   Genes: aldh1a2
   KEGG R08385

16. 9-cis-retinol:NAD+ oxidoreductase (MNXR4594_i), EC 1.1.1.-, 1.1.1.1, 1.1.1.105, 1.1.1.315
   H(+) + NADH(2-) + 9-cis-retinal <=> 9-cis-retinol + NAD(+)  (intracellular)
   Genes: rdh5 or rdh12
   KEGG R08382

17. R02902 (MNXR56019_i), EC 2.4.1.17
   UDP + retinoyl glucuronide <=> retinoate + UDP-alpha-D-glucuronate(3-)  (intracellular)
   Genes: LOC101071697 or LOC101071697 or ugt5g1 or LOC101079875
   KEGG R02902

18. retinol: NADP+ oxidoreductase (MNXR4593_i), EC 1.1.1.-, 1.1.1.105, 1.1.1.300
   H(+) + retinal + NADPH <=> all-trans-retinol + NADP(+)  (intracellular)
   Genes: rdh8a or LOC101066980 or rdh12 or LOC101073785 or LOC101079988 or dhrs3b or LOC101070166 or LOC101064925 or trak2
   KEGG R08379

19. Phosphatidylcholine:retinol-(cellular-retinol-binding-protein) O-acyltransferase (MNXR59663_i), EC 2.3.1.135
   retinyl ester + 2-acylglycerophosphocholine <=> a 1,2-diacyl-sn-glycero-3-phosphocholine + all-trans-retinol  (intracellular)
   Genes: lrata
   KEGG R04514, R08387

20. all-trans-13,14-dihydroretinol:acceptor 13,14-oxidoreductas (MNXR57213_i), EC 1.3.99.23
   AH2 + all-trans-retinol <=> all-trans-13,14-dihydroretinol + an oxidized electron acceptor  (intracellular)
   Genes: LOC101065125 or retsat.2
   KEGG R07163

21. Acyl-CoA:retinol O-acyltransferase (MNXR7825_i), EC 2.3.1.76
   all-trans-retinol + acyl-CoA <=> CoA + retinyl ester  (intracellular)
   Genes: dgat1a
   KEGG R02366

22. Palmitoyl-CoA:retinol O-acyltransferase (MNXR5428_i), EC 2.3.1.76
   all-trans-retinol + palmitoyl-CoA <=> CoA + all-trans-retinyl palmitate  (intracellular)
   Genes: dgat1a
   KEGG R02367

23. retinyl-palmitate palmitohydrolase (MNXR6164_i), EC 3.1.1.-, 3.1.1.1, 3.1.1.13, 3.1.1.21, 3.1.1.3, 3.1.1.64
   H2O + all-trans-retinyl palmitate <=> H(+) + palmitate + all-trans-retinol  (intracellular)
   Genes: pnpla4
   KEGG R02368